A KEGG organism pathway
Organism: Candidatus Moanibacter tarae (Prokaryotes > Bacteria > Verrucomicrobiota > Moanibacter)
The steps and any description are KEGG's general ones. This genome's genes are matched to them by orthology.

Reactions:
- Squalene <=> Diploptene (R07322, EC 5.4.99.17). Catalysed by squalene-hopene/tetraprenyl-beta-curcumene cyclase: shc (DF168_00501).
- Squalene => Diplopterol. Squalene + H2O <=> Diplopterol (R07323, EC 4.2.1.129). Catalysed by squalene-hopene/tetraprenyl-beta-curcumene cyclase: shc.

This pathway is Sesquiterpenoid and triterpenoid biosynthesis - Candidatus Moanibacter tarae.
KEGG pathway mtar00909
Class: Metabolism > Metabolism of terpenoids and polyketides
